Cellular respiration > glycolysis > methylglyoxal degradation > hydroxy-acyl-glutathione hydrolase (GLX2)
Gossypium hirsutum, MapMan bin assignment (PLAZA 5.0)

Identifier: 2.1.2.2
Parent bin: Cellular respiration > glycolysis > methylglyoxal degradation

Genes assigned to this bin (8):
- Gohir.A09G212200
- Gohir.D10G126700
- Gohir.D04G010900
- Gohir.D09G205700
- Gohir.D02G012100
- Gohir.A02G011300
- Gohir.A05G404800
- Gohir.A10G140100
